Carbohydrate-active enzymes of one genome, by CAZy family (locus or protein name [GenBank protein]).
Glycoside Hydrolases (GH) in 8 proteins; GlycosylTransferases (GT) in 26 proteins; Carbohydrate Esterases (CE) in 2 proteins; Carbohydrate-Binding Modules (CBM) in 5 proteins

GH3 (1): A6044_06860 [ANF72583.1]
GH23 (3): A6044_02015 [ANF71744.1]; A6044_00880 (MltC) [ANF71541.1]; A6044_04945 [ANF72253.1]
GH73 (1): A6044_02525 [ANF71829.1]
GH102 (1): A6044_05670 [ANF72916.1]
GHnc (2): A6044_02975 [ANF71908.1]; A6044_01170 [ANF71596.1]
GT2 (5): A6044_07140 [ANF72631.1]; A6044_04070 [ANF72100.1]; A6044_07525 [ANF72699.1]; A6044_02360 [ANF71804.1]; A6044_02355 [ANF72885.1]
GT8 (1): A6044_03625 [ANF72025.1]
GT9 (4): A6044_01410 [ANF71637.1]; A6044_07220 [ANF72645.1]; A6044_06025 [ANF72436.1]; A6044_04075 [ANF72101.1]
GT19 (1): A6044_02200 (LpxB) [ANF71779.1]
GT25 (3): A6044_07115 [ANF72626.1]; A6044_06030 [ANF72437.1]; A6044_02345 [ANF72883.1]
GT26 (1): A6044_07830 [ANF72750.1]
GT28 (1): A6044_02120 (MurG) [ANF71765.1]
GT30 (1): A6044_07175 [ANF72928.1]
GT41 (1): A6044_08045 [ANF72785.1]
GT51 (1): A6044_07300 [ANF72659.1]
GT56 (1): A6044_07840 [ANF72752.1]
GT80 (1): A6044_00520 [ANF71482.1]
GT100 (1): A6044_01530 [ANF71661.1]
GT119 (2): A6044_08355 [ANF72935.1]; A6044_00820 [ANF71531.1]
GT120 (1): A6044_07835 [ANF72751.1]
GT129 (1): A6044_02350 [ANF72884.1]
CE9 (1): A6044_07875 (NagA) [ANF72757.1]
CE11 (1): A6044_02090 (LpxC) [ANF71759.1]
CBM13 (1): A6044_01765 (fragment) [ANF72880.1]
CBM50 (4): A6044_07195 [ANF72640.1]; A6044_01810 [ANF71714.1]; A6044_01460 [ANF71647.1]; A6044_01805 [ANF71713.1]

Together, these records describe [Haemophilus] ducreyi GHA5.